Pathway: Lipopolysaccharide biosynthesis - Solanum pennellii
KEGG pathway spen00540
Organism: Solanum pennellii (Eukaryotes > Plants > Eudicots > Nightshade family)
Genes are placed on KEGG's reference pathway by orthology. The organism may not use every step.
Class: Metabolism > Glycan biosynthesis and metabolism

KDO2-lipid A biosynthesis, Raetz pathway, LpxL-LpxM type (module M00060, partly present):
Step 1: UDP-N-acetyl-alpha-D-glucosamine => UDP-3-O-(3-hydroxytetradecanoyl)-N-acetylglucosamine. (3R)-3-Hydroxytetradecanoyl-[acyl-carrier protein] + UDP-N-acetyl-alpha-D-glucosamine <=> Acyl-carrier protein + UDP-3-O-(3-hydroxytetradecanoyl)-N-acetylglucosamine (R04567, EC 2.3.1.129). Catalysed by UDP-N-acetylglucosamine acyltransferase: 107005208.
Step 2: UDP-3-O-(3-hydroxytetradecanoyl)-N-acetylglucosamine => UDP-3-O-(3-hydroxytetradecanoyl)-D-glucosamine. UDP-3-O-(3-hydroxytetradecanoyl)-N-acetylglucosamine + H2O <=> UDP-3-O-(3-hydroxytetradecanoyl)-D-glucosamine + Acetate (R04587, EC 3.5.1.108). Catalysed by UDP-3-O-[3-hydroxymyristoyl] N-acetylglucosamine deacetylase: 107024289.
Step 3: UDP-3-O-(3-hydroxytetradecanoyl)-D-glucosamine => UDP-2,3-bis(3-hydroxytetradecanoyl)glucosamine. UDP-3-O-(3-hydroxytetradecanoyl)-D-glucosamine + (3R)-3-Hydroxytetradecanoyl-[acyl-carrier protein] <=> UDP-2,3-bis(3-hydroxytetradecanoyl)glucosamine + Acyl-carrier protein (R04550, EC 2.3.1.191). Catalysed by UDP-3-O-[3-hydroxymyristoyl] glucosamine N-acyltransferase: 107012781.
Step 4: UDP-2,3-bis(3-hydroxytetradecanoyl)glucosamine => Lipid X. Reaction R04549. No gene is listed for this step.
Step 5: UDP-2,3-bis(3-hydroxytetradecanoyl)glucosamine + Lipid X => Lipid A disaccharide. UDP-2,3-bis(3-hydroxytetradecanoyl)glucosamine + Lipid X <=> UDP + Lipid A disaccharide (R04606, EC 2.4.1.182). Catalysed by lipid-A-disaccharide synthase: 107024305.
Step 6: Lipid A disaccharide => 2,3,2'3'-Tetrakis(3-hydroxytetradecanoyl)-D-glucosaminyl-1,6-beta-D-glucosamine 1,4'-bisphosphate. ATP + Lipid A disaccharide <=> ADP + 2,3,2'3'-Tetrakis(3-hydroxytetradecanoyl)-D-glucosaminyl-1,6-beta-D-glucosamine 1,4'-bisphosphate (R04657, EC 2.7.1.130). Catalysed by tetraacyldisaccharide 4'-kinase: 107024238.
Step 7: 2,3,2'3'-Tetrakis(3-hydroxytetradecanoyl)-D-glucosaminyl-1,6-beta-D-glucosamine 1,4'-bisphosphate => 3-Deoxy-D-manno-octulosonyl-lipid IV(A). 2,3,2'3'-Tetrakis(3-hydroxytetradecanoyl)-D-glucosaminyl-1,6-beta-D-glucosamine 1,4'-bisphosphate + CMP-3-deoxy-D-manno-octulosonate <=> 3-Deoxy-D-manno-octulosonyl-lipid IV(A) + CMP (R04658, EC 2.4.99.12). Catalysed by 3-deoxy-D-manno-octulosonic-acid transferase: 107031826.
Step 8: 3-Deoxy-D-manno-octulosonyl-lipid IV(A) => KDO2-lipid IVA. 3-Deoxy-D-manno-octulosonyl-lipid IV(A) + CMP-3-deoxy-D-manno-octulosonate <=> KDO2-lipid IVA + CMP (R05074, EC 2.4.99.13). Catalysed by 3-deoxy-D-manno-octulosonic-acid transferase: 107031826.
Step 9: KDO2-lipid IVA => Lauroyl-KDO2-lipid IV(A). Reaction R05146. No gene is listed for this step.
Step 10: Lauroyl-KDO2-lipid IV(A) => KDO2-lipid A. Reaction R05075. No gene is listed for this step.

Further reactions:
  3-Deoxy-D-manno-octulosonyl-lipid IV(A) + CMP-3-deoxy-D-manno-octulosonate <=> Di[3-deoxy-D-manno-octulosonyl]-lipid IV(A) + CMP (R06285, EC 2.4.99.13). Catalysed by 3-deoxy-D-manno-octulosonic-acid transferase: 107031826.
